Cell wall biosynthesis in Parabacteroides goldsteinii CL02T12C30
Subsystem of AGORA2 Parabacteroides goldsteinii CL02T12C30, a genome-scale metabolic model of Parabacteroides goldsteinii CL02T12C30, version 2.01. It holds 34 reactions and 37 genes.
Reactions are grouped by the subsystem they have in other AGORA2 strains.

1. D-alanine-polyphosphoribitol ligase
   45 D-alanine + 45 ATP + Prenol-45n teichoic acid => 45 AMP + 45 H2O + 45 Diphosphate + Prenol-45n teichoic acid-alanine substituted  (cytoplasm)
   Genes: unknown genes and HMPREF1076_RS04010 and unknown gene

2. R07384
   CMP + 2 H+ + Plasmenylethanolamine <=> 1-Alkenyl-2-acylglycerol + CDP-ethanolamine(1-)  (cytoplasm)
   Genes: HMPREF1076_RS02210 or mraY [WP_044215089.1]

3. Ethanolamine ammonia-lyase, EC 4.3.1.7
   Ethanolamine => Acetaldehyde + Ammonium  (cytoplasm)
   Genes: HMPREF1076_RS13355 or purB [WP_007654906.1]

4. glucosamine-1-phosphate N-acetyltransferase, EC 2.3.1.157
   Acetyl-CoA + D-Glucosamine 1-phosphate => N-Acetyl-D-glucosamine 1-phosphate + CoA + H+  (cytoplasm)
   Genes: 999418.3.3518_5_4.peg

5. glutamine synthetase (uaaAgld), EC 6.3.1.2
   ATP + Ammonium + Undecaprenyl-diphospho-N-acetylmuramoyl-(N-acetylglucosamine)-L-alanyl-D-glutamyl-L-lysyl-D-alanyl-D-alanine => ADP + H+ + phosphate + Undecaprenyl-diphospho-N-acetylmuramoyl-(N-acetylglucosamine)-L-alanyl-D-glutaminyl-L-lysyl-D-alanyl-D-alanine  (cytoplasm)
   Genes: HMPREF1076_RS06895

6. phosphoglucosamine mutase, EC 5.4.2.10
   D-Glucosamine 1-phosphate <=> D-Glucosamine 6-phosphate  (cytoplasm)
   Genes: 999418.3.4843_3.peg

7. DTDP-4-Dehydrorhamnose 3, 5-Epimerase, EC 5.1.3.13
   dTDP-4-dehydro-6-deoxy-alpha-D-glucose(2-) => dTDP-4-dehydro-6-deoxy-L-mannose(2-)  (cytoplasm)
   Genes: HMPREF1076_RS08575 or WP_007653212.1

8. myristoyl-lipoteichoic acid synthesis (n=24), linked, N-acetylglucosamine substituted, EC 2.7.8.-
   Myristoyllipoteichoic acid (n=24), linked, unsubstituted + 24 UDP-N-acetyl-alpha-D-glucosamine(2-) <=> 24 H+ + Myristoyllipoteichoic acid (n=24), linked, N-acetyl-D-glucosamine + 24 UDP  (cytoplasm)
   Genes: HMPREF1076_RS25540 or HMPREF1076_RS23485 or HMPREF1076_RS21790 or HMPREF1076_RS15195 or HMPREF1076_RS16770 or HMPREF1076_RS07565 or HMPREF1076_RS04040 or HMPREF1076_RS20115

9. palmitoyl-lipoteichoic acid synthesis (n=24), linked, N-acetylglucosamine substituted, EC 2.7.8.-
   Palmitoyllipoteichoic acid (n=24), linked, unsubstituted + 24 UDP-N-acetyl-alpha-D-glucosamine(2-) <=> 24 H+ + Palmitoyllipoteichoic acid (n=24), linked, N-acetyl-D-glucosamine + 24 UDP  (cytoplasm)
   Genes: HMPREF1076_RS23485 or HMPREF1076_RS21790 or HMPREF1076_RS25540 or HMPREF1076_RS04040 or HMPREF1076_RS20115 or HMPREF1076_RS07565 or HMPREF1076_RS16770 or HMPREF1076_RS15195

10. stearoyl-lipoteichoic acid synthesis (n=24), linked, N-acetylglucosamine substituted, EC 2.7.8.-
   Stearoyllipoteichoic acid (n=24), linked, unsubstituted + 24 UDP-N-acetyl-alpha-D-glucosamine(2-) <=> 24 H+ + Stearoyllipoteichoic acid (n=24), linked, N-acetyl-D-glucosamine + 24 UDP  (cytoplasm)
   Genes: HMPREF1076_RS15195 or HMPREF1076_RS16770 or HMPREF1076_RS07565 or HMPREF1076_RS20115 or HMPREF1076_RS04040 or HMPREF1076_RS25540 or HMPREF1076_RS21790 or HMPREF1076_RS23485

11. anteisopentadecanoyl-lipoteichoic acid synthesis (n=24), linked, N-acetylglucosamine substituted, EC 2.7.8.-
   Anteisopentadecanoyllipoteichoic acid (n=24), linked, unsubstituted + 24 UDP-N-acetyl-alpha-D-glucosamine(2-) <=> Anteisopentadecanoyllipoteichoic acid (n=24), linked, N-acetyl-D-glucosamine + 24 H+ + 24 UDP  (cytoplasm)
   Genes: HMPREF1076_RS20115 or HMPREF1076_RS04040 or HMPREF1076_RS07565 or HMPREF1076_RS16770 or HMPREF1076_RS15195 or HMPREF1076_RS21790 or HMPREF1076_RS23485 or HMPREF1076_RS25540

12. anteisoheptadecanoyl-lipoteichoic acid synthesis (n=24), linked, N-acetylglucosamine substituted, EC 2.7.8.-
   Anteisoheptadecanoyllipoteichoic acid (n=24), linked, unsubstituted + 24 UDP-N-acetyl-alpha-D-glucosamine(2-) <=> Anteisoheptadecanoyllipoteichoic acid (n=24), linked, N-acetyl-D-glucosamine + 24 H+ + 24 UDP  (cytoplasm)
   Genes: HMPREF1076_RS07565 or HMPREF1076_RS04040 or HMPREF1076_RS20115 or HMPREF1076_RS15195 or HMPREF1076_RS16770 or HMPREF1076_RS23485 or HMPREF1076_RS21790 or HMPREF1076_RS25540

13. isotetradecanoyl-lipoteichoic acid synthesis (n=24), linked, N-acetylglucosamine substituted, EC 2.7.8.-
   Isotetradecanoyllipoteichoic acid (n=24), linked, unsubstituted + 24 UDP-N-acetyl-alpha-D-glucosamine(2-) <=> 24 H+ + Isotetradecanoyllipoteichoic acid (n=24), linked, N-acetyl-D-glucosamine + 24 UDP  (cytoplasm)
   Genes: HMPREF1076_RS25540 or HMPREF1076_RS23485 or HMPREF1076_RS21790 or HMPREF1076_RS16770 or HMPREF1076_RS15195 or HMPREF1076_RS04040 or HMPREF1076_RS20115 or HMPREF1076_RS07565

14. isopentadecanoyl-lipoteichoic acid synthesis (n=24), linked, N-acetylglucosamine substituted, EC 2.7.8.-
   Isopentadecanoyllipoteichoic acid (n=24), linked, unsubstituted + 24 UDP-N-acetyl-alpha-D-glucosamine(2-) <=> 24 H+ + Isopentadecanoyllipoteichoic acid (n=24), linked, N-acetyl-D-glucosamine + 24 UDP  (cytoplasm)
   Genes: HMPREF1076_RS04040 or HMPREF1076_RS20115 or HMPREF1076_RS07565 or HMPREF1076_RS16770 or HMPREF1076_RS15195 or HMPREF1076_RS23485 or HMPREF1076_RS21790 or HMPREF1076_RS25540

15. isohexadecanoyl-lipoteichoic acid synthesis (n=24), linked, N-acetylglucosamine substituted, EC 2.7.8.-
   Isohexadecanoyllipoteichoic acid (n=24), linked, unsubstituted + 24 UDP-N-acetyl-alpha-D-glucosamine(2-) <=> 24 H+ + Isohexadecanoyllipoteichoic acid (n=24), linked, N-acetyl-D-glucosamine + 24 UDP  (cytoplasm)
   Genes: HMPREF1076_RS25540 or HMPREF1076_RS23485 or HMPREF1076_RS21790 or HMPREF1076_RS15195 or HMPREF1076_RS16770 or HMPREF1076_RS07565 or HMPREF1076_RS04040 or HMPREF1076_RS20115

16. isoheptadecanoyl-lipoteichoic acid synthesis (n=24), linked, N-acetylglucosamine substituted, EC 2.7.8.-
   Isoheptadecanoyllipoteichoic acid (n=24), linked, unsubstituted + 24 UDP-N-acetyl-alpha-D-glucosamine(2-) <=> 24 H+ + Isoheptadecanoyllipoteichoic acid (n=24), linked, N-acetyl-D-glucosamine + 24 UDP  (cytoplasm)
   Genes: HMPREF1076_RS07565 or HMPREF1076_RS20115 or HMPREF1076_RS04040 or HMPREF1076_RS15195 or HMPREF1076_RS16770 or HMPREF1076_RS21790 or HMPREF1076_RS23485 or HMPREF1076_RS25540

17. teichuronic acid n=45 unlinked GalNAc-GlcA repeated
   45 UDP-N-acetyl-D-galactosamine(2-) + 45 UDP-D-glucuronate <=> 45 H+ + teichuronic acid (GlcA + GalNac, 45 repeating unit) + 45 UDP + 45 UMP  (cytoplasm)
   Genes: unknown genes and HMPREF1076_RS22300 and HMPREF1076_RS17120 and unknown gene

18. UDP-N-acetylenolpyruvoylglucosamine reductase, EC 1.1.1.158
   H+ + NADPH + UDP-N-acetyl-3-O-(1-carboxyvinyl)-D-glucosamine => NADP+ + UDP-N-acetylmuramate  (cytoplasm)
   Genes: HMPREF1076_RS07850 or WP_007652952.1

19. UDP-N-acetylmuramoyl-L-alanine synthetase, EC 6.3.2.8
   L-alanine + ATP + UDP-N-acetylmuramate => ADP + H+ + phosphate + UDP-N-acetylmuramoyl-L-alanine  (cytoplasm)
   Genes: WP_044245387.1 or HMPREF1076_RS02190 or WP_007659062.1

20. UDP-N-acetylmuramoyl-L-alanyl-D-glutamate synthetase, EC 6.3.2.9
   ATP + D-Glutamate + UDP-N-acetylmuramoyl-L-alanine => ADP + H+ + phosphate + UDP-N-acetylmuramoyl-L-alanyl-D-glutamate  (cytoplasm)
   Genes: HMPREF1076_RS02205 or WP_009859914.1

21. UDP-N-acetylmuramoyl-L-alanyl-D-glutamate:L-lysine ligase
   ATP + L-lysine + UDP-N-acetylmuramoyl-L-alanyl-D-glutamate <=> ADP + H+ + phosphate + UDP-N-acetylmuramoyl-L-alanyl-alpha-D-glutamyl-L-lysine  (cytoplasm)
   Genes: HMPREF1076_RS11160 or WP_044245837.1

22. UDP-N-acetylmuramoyl-L-alanyl-D-glutamyl-meso-2,6-diaminopimelate synthetase, EC 6.3.2.13
   meso-2,6-Diaminoheptanedioate + ATP + UDP-N-acetylmuramoyl-L-alanyl-D-glutamate => ADP + H+ + phosphate + UDP-N-acetylmuramoyl-L-alanyl-D-gamma-glutamyl-meso-2,6-diaminopimelate  (cytoplasm)
   Genes: HMPREF1076_RS02215

23. UDP-N-acetylmuramoyl-L-alanyl-D-glutamyl-meso-2,6-diaminopimeloyl-D-alanyl-D-alanine synthetase, EC 6.3.2.15
   D-Alanyl-D-alanine + ATP + UDP-N-acetylmuramoyl-L-alanyl-D-gamma-glutamyl-meso-2,6-diaminopimelate => ADP + H+ + phosphate + UDP-N-acetylmuramoyl-L-alanyl-D-glutamyl-meso-2,6-diaminopimeloyl-D-alanyl-D-alanine  (cytoplasm)

24. phospho-N-acetylmuramoyl-pentapeptide-transferase (meso-2,6-diaminopimelate), EC 2.7.8.13
   Undecaprenyl phosphate + UDP-N-acetylmuramoyl-L-alanyl-D-glutamyl-meso-2,6-diaminopimeloyl-D-alanyl-D-alanine => Undecaprenyl-diphospho-N-acetylmuramoyl-L-alanyl-D-glutamyl-meso-2,6-diaminopimeloyl-D-alanyl-D-alanine + UMP  (cytoplasm)
   Genes: mraY [WP_044215089.1] or HMPREF1076_RS02210

25. UDP-N-acetylglucosamine-N-acetylmuramyl-(pentapeptide)pyrophosphoryl-undecaprenol N-acetylglucosamine transferase, EC 2.4.1.227
   UDP-N-acetyl-alpha-D-glucosamine(2-) + Undecaprenyl-diphospho-N-acetylmuramoyl-L-alanyl-D-glutamyl-meso-2,6-diaminopimeloyl-D-alanyl-D-alanine => H+ + Undecaprenyl-diphospho-N-acetylmuramoyl-(N-acetylglucosamine)-L-ala-D-glu-meso-2,6-diaminopimeloyl-D-ala-D-ala + UDP  (cytoplasm)
   Genes: HMPREF1076_RS02195 or WP_009859912.1

26. glutamine synthetase (uaagmda), EC 6.3.1.2
   ATP + Ammonium + Undecaprenyl-diphospho-N-acetylmuramoyl-(N-acetylglucosamine)-L-ala-D-glu-meso-2,6-diaminopimeloyl-D-ala-D-ala => ADP + H+ + phosphate + Undecaprenyl-diphospho-N-acetylmuramoyl-(N-acetylglucosamine)-L-alanyl-D-glutaminyl-meso-2,6-diaminopimeloyl-D-alanyl-D-alanine  (cytoplasm)
   Genes: HMPREF1076_RS06895

27. Peptidoglycan subunit synthesis
   Peptidoglycan polymer (n-1 subunits) + H+ + Undecaprenyl-diphospho-N-acetylmuramoyl-(N-acetylglucosamine)-L-ala-D-glu-meso-2,6-diaminopimeloyl-D-ala-D-ala => Peptidoglycan polymer (n subunits) + CO2 + Undecaprenyl diphosphate  (cytoplasm)
   Genes: HMPREF1076_RS22400

28. undecaprenyl-diphosphatase, EC 3.6.1.27
   H2O + Undecaprenyl diphosphate => H+ + phosphate + Undecaprenyl phosphate  (cytoplasm)
   Genes: HMPREF1076_RS00745

29. UDP-N-acetylglucosamine:undecaprenylphosphate N-acetylglucosamine -1-phosphate transferase, EC 2.7.8.33
   UDP-N-acetyl-alpha-D-glucosamine(2-) + Undecaprenyl phosphate => UMP + Undecaprenyl diphospho N-acetyl-glucosamine  (cytoplasm)
   Genes: HMPREF1076_RS21790 or HMPREF1076_RS23485 or HMPREF1076_RS25540 or HMPREF1076_RS07565 or HMPREF1076_RS20115 or HMPREF1076_RS04040 or HMPREF1076_RS15195 or HMPREF1076_RS16770

30. phospho-N-acetylmuramoyl-pentapeptide-transferase (gamma-glutamate), EC 2.7.8.13
   UDP-N-acetylmuramoyl-L-alanyl-gamma-D-glutamyl-L-lysyl-D-alanyl-D-alanine + Undecaprenyl phosphate => Undecaprenyl-diphospho-N-acetylmuramoyl-L-alanyl-gamma-D-glutamyl-L-lysyl-D-alanyl-D-alanine + UMP  (cytoplasm)
   Genes: mraY [WP_044215089.1] or HMPREF1076_RS02210

31. UDP-N-acetylglucosamine-N-acetylmuramyl-(pentapeptide)pyrophosphoryl-undecaprenol N-acetylglucosamine transferase, EC 2.4.1.227
   Undecaprenyl-diphospho-N-acetylmuramoyl-L-alanyl-gamma-D-glutamyl-L-lysyl-D-alanyl-D-alanine + UDP-N-acetyl-alpha-D-glucosamine(2-) => H+ + Undecaprenyl-diphospho-N-acetylmuramoyl-(N-acetylglucosamine)-L-alanyl-gamma-D-glutamyl-L-lysyl-D-alanyl-D-alanine + UDP  (cytoplasm)
   Genes: WP_009859912.1 or HMPREF1076_RS02195

32. glutamine synthetase (uaaGgla), EC 6.3.1.2
   ATP + Ammonium + Undecaprenyl-diphospho-N-acetylmuramoyl-(N-acetylglucosamine)-L-alanyl-gamma-D-glutamyl-L-lysyl-D-alanyl-D-alanine => ADP + H+ + phosphate + Undecaprenyl-diphospho-N-acetylmuramoyl-(N-acetylglucosamine)-L-alanyl-D-isoglutaminyl-L-lysyl-D-alanyl-D-alanine  (cytoplasm)
   Genes: HMPREF1076_RS06895

33. Undecaprenyl diphosphate synthase, EC 2.5.1.31
   Farnesyl diphosphate + 8 Isopentenyl diphosphate => 8 Diphosphate + Undecaprenyl diphosphate  (cytoplasm)
   Genes: HMPREF1076_RS13500 or HMPREF1076_RS05170

34. URFGTT, EC 2.1.1.-
   2-Octaprenyl-6-methoxy-1,4-benzoquinone + S-Adenosyl-L-methionine => 2-Octaprenyl-3-methyl-6-methoxy-1,4-benzoquinone + S-Adenosyl-L-homocysteine + H+  (cytoplasm)
   Genes: 999418.3.2027_13.peg

Genes: HMPREF1076_RS21790, HMPREF1076_RS23485, HMPREF1076_RS25540, HMPREF1076_RS07565, HMPREF1076_RS20115, HMPREF1076_RS04040, HMPREF1076_RS15195, HMPREF1076_RS16770, HMPREF1076_RS04010, HMPREF1076_RS11160, WP_044245837.1, HMPREF1076_RS02210, mraY, HMPREF1076_RS13355, purB, 999418.3.3518_5_4.peg, HMPREF1076_RS06895, HMPREF1076_RS22400, 999418.3.4843_3.peg, HMPREF1076_RS08575, WP_007653212.1, HMPREF1076_RS22300, HMPREF1076_RS17120, HMPREF1076_RS02215, WP_009859912.1, HMPREF1076_RS02195, HMPREF1076_RS02205, WP_009859914.1, WP_044245387.1, HMPREF1076_RS02190, WP_007659062.1, HMPREF1076_RS07850, WP_007652952.1, HMPREF1076_RS00745, HMPREF1076_RS13500, HMPREF1076_RS05170, 999418.3.2027_13.peg